Pathway: Pantothenate and CoA biosynthesis - Lutimonas zeaxanthinifaciens
KEGG pathway luy00770
Organism: Lutimonas zeaxanthinifaciens (Prokaryotes > Bacteria > Bacteroidota > Lutimonas)
Genes are placed on KEGG's reference pathway by orthology. The organism may not use every step.
Class: Metabolism > Metabolism of cofactors and vitamins

Pantothenate biosynthesis, valine/L-aspartate => pantothenate (module M00119, complete in this genome)
Step 1: L-Valine <=> 3-Methyl-2-oxobutanoic acid. L-Valine + 2-Oxoglutarate <=> 3-Methyl-2-oxobutanoic acid + L-Glutamate (R01214, EC 2.6.1.42). Catalysed by branched-chain amino acid aminotransferase: QZH61_01860, QZH61_07430.
Step 2: 3-Methyl-2-oxobutanoic acid => 2-Dehydropantoate. 5,10-Methylenetetrahydrofolate + 3-Methyl-2-oxobutanoic acid + H2O <=> Tetrahydrofolate + 2-Dehydropantoate (R01226, EC 2.1.2.11). Catalysed by 3-methyl-2-oxobutanoate hydroxymethyltransferase: panB (QZH61_14790).
Step 3: 2-Dehydropantoate <=> (R)-Pantoate. (R)-Pantoate + NADP+ <=> 2-Dehydropantoate + NADPH + H+ (R02472, EC 1.1.1.169). Catalysed by 2-dehydropantoate 2-reductase: QZH61_07560.
Step 4: New starting compound: L-Aspartate => beta-Alanine. L-Aspartate <=> beta-Alanine + CO2 (R00489, EC 4.1.1.11). Catalysed by aspartate 1-decarboxylase: QZH61_01135.
Step 5: (R)-Pantoate + beta-Alanine => Pantothenate. ATP + (R)-Pantoate + beta-Alanine <=> AMP + Diphosphate + Pantothenate (R02473, EC 6.3.2.1). Catalysed by pantoate--beta-alanine ligase: panC (QZH61_01140).

Coenzyme A biosynthesis, pantothenate => CoA (module M00120, complete in this genome)
Step 1: Pantothenate => D-4'-Phosphopantothenate. ATP + Pantothenate <=> ADP + D-4'-Phosphopantothenate (R03018, EC 2.7.1.33). Catalysed by type III pantothenate kinase: QZH61_00895.
Step 2: D-4'-Phosphopantothenate => (R)-4'-Phosphopantothenoyl-L-cysteine. CTP + D-4'-Phosphopantothenate + L-Cysteine <=> CMP + Diphosphate + (R)-4'-Phosphopantothenoyl-L-cysteine (R04231, EC 6.3.2.5). Catalysed by phosphopantothenoylcysteine decarboxylase / phosphopantothenate---cysteine ligase: coaBC (QZH61_09780).
Step 3: (R)-4'-Phosphopantothenoyl-L-cysteine => Pantetheine 4'-phosphate. (R)-4'-Phosphopantothenoyl-L-cysteine <=> Pantetheine 4'-phosphate + CO2 (R03269, EC 4.1.1.36). Catalysed by phosphopantothenoylcysteine decarboxylase / phosphopantothenate---cysteine ligase: coaBC.
Step 4: Pantetheine 4'-phosphate <=> Dephospho-CoA. ATP + Pantetheine 4'-phosphate <=> Diphosphate + Dephospho-CoA (R03035, EC 2.7.7.3). Catalysed by pantetheine-phosphate adenylyltransferase: coaD (QZH61_10240).
Step 5: Dephospho-CoA => CoA. ATP + Dephospho-CoA <=> ADP + CoA (R00130, EC 2.7.1.24). Catalysed by dephospho-CoA kinase: coaE (QZH61_06260).

Further reactions
* 3-Aminopropanal => beta-Alanine. 3-Aminopropanal + NAD+ + H2O <=> beta-Alanine + NADH + H+ (R00904, EC 1.2.1.3). Catalysed by aldehyde dehydrogenase (NAD+): QZH61_12235, QZH61_12700.
* Acyl-carrier protein => Pantetheine 4'-phosphate + Apo-[acyl-carrier protein]. Acyl-carrier protein + H2O <=> Pantetheine 4'-phosphate + Apo-[acyl-carrier protein] (R01623, EC 3.1.4.14). Catalysed by acyl carrier protein phosphodiesterase: QZH61_09245.
* Pyruvate => (S)-2-Acetolactate. (S)-2-Acetolactate + CO2 <=> 2 Pyruvate (R00226, EC 2.2.1.6). Catalysed by acetolactate synthase I/II/III large subunit: ilvB (QZH61_12555); acetolactate synthase I/III small subunit: ilvN (QZH61_12550).
* (S)-2-Acetolactate => (R)-2,3-Dihydroxy-3-methylbutanoate. (R)-2,3-Dihydroxy-3-methylbutanoate + NADP+ <=> (S)-2-Acetolactate + NADPH + H+ (R04439, EC 1.1.1.86). Catalysed by ketol-acid reductoisomerase: ilvC (QZH61_12545).
* (R)-2,3-Dihydroxy-3-methylbutanoate => 3-Methyl-2-oxobutanoic acid. (R)-2,3-Dihydroxy-3-methylbutanoate <=> 3-Methyl-2-oxobutanoic acid + H2O (R04441, EC 4.2.1.9). Catalysed by dihydroxy-acid dehydratase: ilvD (QZH61_12560).
* 3-Ureidopropionate => beta-Alanine. 3-Ureidopropionate + H2O <=> beta-Alanine + CO2 + Ammonia (R00905, EC 3.5.1.6). Catalysed by beta-ureidopropionase / N-carbamoyl-L-amino-acid hydrolase: QZH61_12230.
* Pantetheine => Pantetheine 4'-phosphate. ATP + Pantetheine <=> ADP + Pantetheine 4'-phosphate (R02971, EC 2.7.1.33). Catalysed by type III pantothenate kinase: QZH61_00895.
* N-((R)-Pantothenoyl)-L-cysteine => (R)-4'-Phosphopantothenoyl-L-cysteine. ATP + N-((R)-Pantothenoyl)-L-cysteine <=> ADP + (R)-4'-Phosphopantothenoyl-L-cysteine (R04391, EC 2.7.1.33). Catalysed by type III pantothenate kinase: QZH61_00895.

Modules complete in this genome
* Valine/isoleucine biosynthesis, pyruvate => valine / 2-oxobutanoate => isoleucine (M00019)
* Pantothenate biosynthesis, valine/L-aspartate => pantothenate (M00119)
* Coenzyme A biosynthesis, pantothenate => CoA (M00120)
